Organism: Maribacter stanieri. Proteins placed by automatic annotation (unreviewed entries).

Sub-pathway: L-leucine from 3-methyl-2-oxobutanoate
Step 2 of 4: 3-isopropylmalate dehydratase (EC 4.2.1.33). Genes: leuC (SAMN04488010_3146, A0A1I6JWD8), SAMN04488010_3145 (A0A1I6JWH3)
  (2R,3S)-3-isopropylmalate = (2S)-2-isopropylmalate [RHEA:32287]
Step 3 of 4: 3-isopropylmalate dehydrogenase (EC 1.1.1.85). Genes: SAMN04488010_2298 (A0A1I6J4Y3), leuB (SAMN04488010_3143, A0A1I6JW88)
  (2R,3S)-3-isopropylmalate + NAD(+) = 4-methyl-2-oxopentanoate + CO2 + NADH [RHEA:32271]
Step 4 of 4: branched-chain-amino-acid transaminase (EC 2.6.1.42). Genes: SAMN04488010_1877 (A0A1I6IKX5)
  L-isoleucine + 2-oxoglutarate = (S)-3-methyl-2-oxopentanoate + L-glutamate [RHEA:24801]
  L-valine + 2-oxoglutarate = 3-methyl-2-oxobutanoate + L-glutamate [RHEA:24813]
  L-leucine + 2-oxoglutarate = 4-methyl-2-oxopentanoate + L-glutamate [RHEA:18321]

Pathway: L-leucine biosynthesis (amino-acid biosynthesis) in Maribacter stanieri.
